Pentose phosphate pathway in Mobilicoccus pelagius NBRC 104925

Class: Carbohydrate degradation. Proteins placed by automatic annotation (unreviewed entries).

Sub-pathway: D-glyceraldehyde 3-phosphate and beta-D-fructose 6-phosphate from D-ribose 5-phosphate and D-xylulose 5-phosphate (non-oxidative stage)
Step 2 of 3: transaldolase (EC 2.2.1.2). Genes: tal (MOPEL_096_01010, H5UTN5)
  D-sedoheptulose 7-phosphate + D-glyceraldehyde 3-phosphate = D-erythrose 4-phosphate + beta-D-fructose 6-phosphate [RHEA:17053]

Sub-pathway: D-ribulose 5-phosphate from D-glucose 6-phosphate (oxidative stage)
Step 1 of 3: glucose-6-phosphate dehydrogenase (NADP(+)) (EC 1.1.1.49); glucose-6-phosphate dehydrogenase [NAD(P)(+)] (EC 1.1.1.363). Genes: zwf (MOPEL_096_01020, H5UTN6)
  D-glucose 6-phosphate + NADP(+) = 6-phospho-D-glucono-1,5-lactone + NADPH + H(+) [RHEA:15841]
Step 3 of 3: phosphogluconate dehydrogenase (NADP(+)-dependent, decarboxylating) (EC 1.1.1.44). Genes: gnd (MOPEL_027_00080, H5UPN9)
  6-phospho-D-gluconate + NADP(+) = D-ribulose 5-phosphate + CO2 + NADPH [RHEA:10116]
